Regulon: OPUNC06G01720 targets (part 2 of 4)
Species: Oryza punctata
Database: PlantRegMap
Method: promoter scan with the factor's binding motif, no further support

Genes with the motif in their promoter, continued:
OPUNC02G08380, OPUNC02G08400, OPUNC02G08440, OPUNC02G08460, OPUNC02G08470, OPUNC02G08550, OPUNC02G08610, OPUNC02G08640, OPUNC02G08650, OPUNC02G08670, OPUNC02G08770, OPUNC02G08780, OPUNC02G08790, OPUNC02G08810, OPUNC02G08820, OPUNC02G08860, OPUNC02G08890, OPUNC02G08920, OPUNC02G08940, OPUNC02G08970, OPUNC02G09010, OPUNC02G09020, OPUNC02G09030, OPUNC02G09060, OPUNC02G09210,
OPUNC02G09240, OPUNC02G09290, OPUNC02G09420, OPUNC02G09430, OPUNC02G09710, OPUNC02G09860, OPUNC02G09870, OPUNC02G09890, OPUNC02G09900, OPUNC02G09910, OPUNC02G09990, OPUNC02G10040, OPUNC02G10110, OPUNC02G10120, OPUNC02G10170, OPUNC02G10190, OPUNC02G10200, OPUNC02G10210, OPUNC02G10380, OPUNC02G10480, OPUNC02G10500, OPUNC02G10550, OPUNC02G10650, OPUNC02G10680, OPUNC02G10720,
OPUNC02G10730, OPUNC02G10820, OPUNC02G10830, OPUNC02G10860, OPUNC02G10910, OPUNC02G10930, OPUNC02G11000, OPUNC02G11090, OPUNC02G11100, OPUNC02G11260, OPUNC02G11340, OPUNC02G11410, OPUNC02G11440, OPUNC02G11450, OPUNC02G11630, OPUNC02G11790, OPUNC02G11890, OPUNC02G11950, OPUNC02G12030, OPUNC02G12070, OPUNC02G12100, OPUNC02G12120, OPUNC02G12190, OPUNC02G12200, OPUNC02G12230,
OPUNC02G12360, OPUNC02G12400, OPUNC02G12630, OPUNC02G12640, OPUNC02G12650, OPUNC02G12680, OPUNC02G12780, OPUNC02G12880, OPUNC02G13090, OPUNC02G13140, OPUNC02G13160, OPUNC02G13240, OPUNC02G13470, OPUNC02G13480, OPUNC02G13520, OPUNC02G13530, OPUNC02G13550, OPUNC02G13570, OPUNC02G13610, OPUNC02G13680, OPUNC02G13790, OPUNC02G13810, OPUNC02G13960, OPUNC02G13970, OPUNC02G13980,
OPUNC02G14060, OPUNC02G14070, OPUNC02G14130, OPUNC02G14260, OPUNC02G14280, OPUNC02G14370, OPUNC02G14380, OPUNC02G14470, OPUNC02G14500, OPUNC02G14560, OPUNC02G14590, OPUNC02G14720, OPUNC02G14730, OPUNC02G14810, OPUNC02G14820, OPUNC02G14860, OPUNC02G14970, OPUNC02G14980, OPUNC02G15060, OPUNC02G15250, OPUNC02G15320, OPUNC02G15430, OPUNC02G15490, OPUNC02G15540, OPUNC02G15600,
OPUNC02G15610, OPUNC02G15790, OPUNC02G15970, OPUNC02G15980, OPUNC02G16030, OPUNC02G16050, OPUNC02G16090, OPUNC02G16110, OPUNC02G16120, OPUNC02G16250, OPUNC02G16280, OPUNC02G16330, OPUNC02G16340, OPUNC02G16350, OPUNC02G16470, OPUNC02G16650, OPUNC02G16750, OPUNC02G16810, OPUNC02G16820, OPUNC02G16930, OPUNC02G16940, OPUNC02G16990, OPUNC02G17280, OPUNC02G17300, OPUNC02G17370,
OPUNC02G17390, OPUNC02G17420, OPUNC02G17430, OPUNC02G17540, OPUNC02G17580, OPUNC02G17590, OPUNC02G17610, OPUNC02G17800, OPUNC02G17810, OPUNC02G17830, OPUNC02G17850, OPUNC02G17910, OPUNC02G18040, OPUNC02G18110, OPUNC02G18150, OPUNC02G18230, OPUNC02G18290, OPUNC02G18460, OPUNC02G18470, OPUNC02G18520, OPUNC02G18540, OPUNC02G18570, OPUNC02G18640, OPUNC02G18780, OPUNC02G18790,
OPUNC02G18840, OPUNC02G18850, OPUNC02G18860, OPUNC02G18870, OPUNC02G18880, OPUNC02G18890, OPUNC02G18900, OPUNC02G18910, OPUNC02G18920, OPUNC02G18930, OPUNC02G18970, OPUNC02G19030, OPUNC02G19070, OPUNC02G19090, OPUNC02G19150, OPUNC02G19240, OPUNC02G19280, OPUNC02G19360, OPUNC02G19470, OPUNC02G19570, OPUNC02G19580, OPUNC02G19610, OPUNC02G19670, OPUNC02G19740, OPUNC02G19820,
OPUNC02G19870, OPUNC02G19950, OPUNC02G20070, OPUNC02G20200, OPUNC02G20210, OPUNC02G20220, OPUNC02G20230, OPUNC02G20240, OPUNC02G20270, OPUNC02G20290, OPUNC02G20300, OPUNC02G20320, OPUNC02G20340, OPUNC02G20390, OPUNC02G20400, OPUNC02G20410, OPUNC02G20440, OPUNC02G20520, OPUNC02G20530, OPUNC02G20600, OPUNC02G20650, OPUNC02G20730, OPUNC02G20780, OPUNC02G20790, OPUNC02G20810,
OPUNC02G21010, OPUNC02G21070, OPUNC02G21190, OPUNC02G21200, OPUNC02G21300, OPUNC02G21360, OPUNC02G21370, OPUNC02G21420, OPUNC02G21450, OPUNC02G21550, OPUNC02G21640, OPUNC02G21760, OPUNC02G21850, OPUNC02G21860, OPUNC02G22110, OPUNC02G22250, OPUNC02G22340, OPUNC02G22380, OPUNC02G22480, OPUNC02G22510, OPUNC02G22520, OPUNC02G22560, OPUNC02G22600, OPUNC02G22690, OPUNC02G22700,
OPUNC02G22950, OPUNC02G22960, OPUNC02G22970, OPUNC02G23050, OPUNC02G23070, OPUNC02G23200, OPUNC02G23320, OPUNC02G23360, OPUNC02G23390, OPUNC02G23510, OPUNC02G23860, OPUNC02G23870, OPUNC02G23910, OPUNC02G23920, OPUNC02G23980, OPUNC02G24030, OPUNC02G24110, OPUNC02G24140, OPUNC02G24190, OPUNC02G24210, OPUNC02G24220, OPUNC02G24270, OPUNC02G24300, OPUNC02G24310, OPUNC02G24380,
OPUNC02G24500, OPUNC02G24520, OPUNC02G24540, OPUNC02G24740, OPUNC02G24800, OPUNC02G24810, OPUNC02G24840, OPUNC02G24980, OPUNC02G24990, OPUNC02G25030, OPUNC02G25080, OPUNC02G25140, OPUNC02G25210, OPUNC02G25290, OPUNC02G25450, OPUNC02G25510, OPUNC02G25550, OPUNC02G25600, OPUNC02G25680, OPUNC02G25720, OPUNC02G25740, OPUNC02G25780, OPUNC02G25790, OPUNC02G25810, OPUNC02G25860,
OPUNC02G25960, OPUNC02G25970, OPUNC02G25980, OPUNC02G26080, OPUNC02G26250, OPUNC02G26260, OPUNC02G26270, OPUNC02G26320, OPUNC02G26410, OPUNC02G26420, OPUNC02G26430, OPUNC02G26440, OPUNC02G26480, OPUNC02G26490, OPUNC02G26500, OPUNC02G26510, OPUNC02G26570, OPUNC02G26610, OPUNC02G26670, OPUNC02G26680, OPUNC02G26750, OPUNC02G26760, OPUNC02G26930, OPUNC02G26960, OPUNC02G27060,
OPUNC02G27080, OPUNC02G27120, OPUNC02G27180, OPUNC02G27230, OPUNC02G27340, OPUNC02G27400, OPUNC02G27500, OPUNC02G27540, OPUNC02G27570, OPUNC02G27580, OPUNC02G27590, OPUNC02G27610, OPUNC02G27640, OPUNC02G27670, OPUNC02G27680, OPUNC02G27700, OPUNC02G27750, OPUNC02G27850, OPUNC02G27880, OPUNC02G27950, OPUNC02G27960, OPUNC02G27990, OPUNC02G28010, OPUNC02G28040, OPUNC02G28070,
OPUNC02G28140, OPUNC02G28190, OPUNC02G28300, OPUNC02G28340, OPUNC02G28360, OPUNC02G28490, OPUNC02G28580, OPUNC02G28700, OPUNC02G28740, OPUNC02G28790, OPUNC02G28930, OPUNC02G29000, OPUNC02G29110, OPUNC02G29140, OPUNC02G29210, OPUNC02G29440, OPUNC02G29480, OPUNC02G29560, OPUNC02G29660, OPUNC02G29670, OPUNC02G29730, OPUNC02G29740, OPUNC02G29890, OPUNC02G29930, OPUNC02G29970,
OPUNC02G29990, OPUNC02G30000, OPUNC02G30020, OPUNC02G30040, OPUNC02G30060, OPUNC02G30070, OPUNC02G30090, OPUNC02G30200, OPUNC02G30230, OPUNC02G30260, OPUNC02G30270, OPUNC02G30290, OPUNC02G30320, OPUNC02G30340, OPUNC02G30390, OPUNC02G30400, OPUNC02G30510, OPUNC02G30540, OPUNC02G30640, OPUNC02G30650, OPUNC02G30680, OPUNC02G30690, OPUNC02G30740, OPUNC02G30830, OPUNC02G30910,
OPUNC02G30920, OPUNC02G31000, OPUNC02G31010, OPUNC02G31020, OPUNC02G31030, OPUNC02G31040, OPUNC02G31190, OPUNC02G31200, OPUNC02G31210, OPUNC02G31270, OPUNC02G31320, OPUNC02G31360, OPUNC02G31530, OPUNC02G31580, OPUNC02G31590, OPUNC02G31600, OPUNC02G31610, OPUNC02G31620, OPUNC02G31640, OPUNC02G31650, OPUNC02G31780, OPUNC02G31840, OPUNC02G31850, OPUNC02G31950, OPUNC02G31990,
OPUNC02G32090, OPUNC02G32100, OPUNC02G32130, OPUNC02G32150, OPUNC02G32190, OPUNC02G32240, OPUNC02G32270, OPUNC02G32320, OPUNC02G32480, OPUNC02G32510, OPUNC02G32540, OPUNC02G32590, OPUNC02G32620, OPUNC02G32850, OPUNC02G32890, OPUNC02G32920, OPUNC02G32990, OPUNC02G33070, OPUNC02G33090, OPUNC02G33100, OPUNC02G33120, OPUNC02G33160, OPUNC02G33230, OPUNC02G33240, OPUNC02G33300,
OPUNC02G33310, OPUNC02G33350, OPUNC02G33390, OPUNC02G33400, OPUNC02G33440, OPUNC02G33470, OPUNC02G33550, OPUNC02G33670, OPUNC02G33690, OPUNC02G33700, OPUNC02G33710, OPUNC02G33740, OPUNC02G33750, OPUNC02G33770, OPUNC02G33840, OPUNC02G33850, OPUNC02G33860, OPUNC02G33880, OPUNC02G33890, OPUNC02G33910, OPUNC02G33920, OPUNC02G33940, OPUNC02G34010, OPUNC02G34020, OPUNC02G34030,
OPUNC02G34080, OPUNC02G34330, OPUNC02G34340, OPUNC02G34410, OPUNC02G34460, OPUNC02G34490, OPUNC02G34520, OPUNC02G34550, OPUNC02G34620, OPUNC02G34650, OPUNC02G34660, OPUNC02G34740, OPUNC02G34820, OPUNC02G34830, OPUNC02G34860, OPUNC02G34890, OPUNC02G34920, OPUNC02G34980, OPUNC02G35000, OPUNC02G35060, OPUNC02G35090, OPUNC02G35170, OPUNC02G35220, OPUNC02G35350, OPUNC02G35380,
OPUNC02G35390, OPUNC02G35400, OPUNC02G35410, OPUNC02G35460, OPUNC02G35480, OPUNC02G35490, OPUNC02G35540, OPUNC02G35560, OPUNC02G35610, OPUNC02G35680, OPUNC02G35710, OPUNC02G35720, OPUNC02G35770, OPUNC03G00010, OPUNC03G00030, OPUNC03G00040, OPUNC03G00070, OPUNC03G00090, OPUNC03G00110, OPUNC03G00130, OPUNC03G00140, OPUNC03G00160, OPUNC03G00170, OPUNC03G00190, OPUNC03G00210,
OPUNC03G00220, OPUNC03G00300, OPUNC03G00430, OPUNC03G00440, OPUNC03G00450, OPUNC03G00480, OPUNC03G00490, OPUNC03G00500, OPUNC03G00550, OPUNC03G00710, OPUNC03G00780, OPUNC03G00810, OPUNC03G00850, OPUNC03G00870, OPUNC03G00880, OPUNC03G00940, OPUNC03G01010, OPUNC03G01020, OPUNC03G01060, OPUNC03G01110, OPUNC03G01120, OPUNC03G01150, OPUNC03G01260, OPUNC03G01310, OPUNC03G01340,
OPUNC03G01380, OPUNC03G01460, OPUNC03G01580, OPUNC03G01640, OPUNC03G01670, OPUNC03G01730, OPUNC03G01740, OPUNC03G01800, OPUNC03G02010, OPUNC03G02160, OPUNC03G02170, OPUNC03G02270, OPUNC03G02550, OPUNC03G02560, OPUNC03G02610, OPUNC03G02620, OPUNC03G02660, OPUNC03G02670, OPUNC03G02770, OPUNC03G02790, OPUNC03G02970, OPUNC03G03010, OPUNC03G03060, OPUNC03G03120, OPUNC03G03130,
OPUNC03G03200, OPUNC03G03300, OPUNC03G03420, OPUNC03G03430, OPUNC03G03520, OPUNC03G03670, OPUNC03G03710, OPUNC03G03780, OPUNC03G03800, OPUNC03G03810, OPUNC03G03840, OPUNC03G03880, OPUNC03G04070, OPUNC03G04080, OPUNC03G04210, OPUNC03G04230, OPUNC03G04270, OPUNC03G04420, OPUNC03G04450, OPUNC03G04550, OPUNC03G04610, OPUNC03G04620, OPUNC03G04630, OPUNC03G04720, OPUNC03G04730,
OPUNC03G04750, OPUNC03G04920, OPUNC03G05000, OPUNC03G05030, OPUNC03G05070, OPUNC03G05080, OPUNC03G05120, OPUNC03G05210, OPUNC03G05280, OPUNC03G05290, OPUNC03G05330, OPUNC03G05370, OPUNC03G05500, OPUNC03G05680, OPUNC03G05690, OPUNC03G05710, OPUNC03G05730, OPUNC03G05750, OPUNC03G05820, OPUNC03G05830, OPUNC03G05890, OPUNC03G05970, OPUNC03G06010, OPUNC03G06050, OPUNC03G06060,
OPUNC03G06100, OPUNC03G06120, OPUNC03G06130, OPUNC03G06240, OPUNC03G06250, OPUNC03G06280, OPUNC03G06290, OPUNC03G06380, OPUNC03G06410, OPUNC03G06420, OPUNC03G06430, OPUNC03G06450, OPUNC03G06570, OPUNC03G06630, OPUNC03G06690, OPUNC03G06910, OPUNC03G06930, OPUNC03G07050, OPUNC03G07130, OPUNC03G07210, OPUNC03G07220, OPUNC03G07230, OPUNC03G07290, OPUNC03G07310, OPUNC03G07340,
OPUNC03G07350, OPUNC03G07390, OPUNC03G07410, OPUNC03G07460, OPUNC03G07490, OPUNC03G07520, OPUNC03G07590, OPUNC03G07610, OPUNC03G07730, OPUNC03G07810, OPUNC03G07850, OPUNC03G07890, OPUNC03G07930, OPUNC03G07940, OPUNC03G08010, OPUNC03G08040, OPUNC03G08050, OPUNC03G08080, OPUNC03G08110, OPUNC03G08150, OPUNC03G08200, OPUNC03G08220, OPUNC03G08230, OPUNC03G08240, OPUNC03G08270,
OPUNC03G08290, OPUNC03G08330, OPUNC03G08370, OPUNC03G08380, OPUNC03G08390, OPUNC03G08520, OPUNC03G08570, OPUNC03G08640, OPUNC03G08740, OPUNC03G08800, OPUNC03G08900, OPUNC03G08960, OPUNC03G08970, OPUNC03G09010, OPUNC03G09020, OPUNC03G09090, OPUNC03G09140, OPUNC03G09160, OPUNC03G09170, OPUNC03G09310, OPUNC03G09350, OPUNC03G09380, OPUNC03G09390, OPUNC03G09460, OPUNC03G09530,
OPUNC03G09580, OPUNC03G09630, OPUNC03G09760, OPUNC03G09810, OPUNC03G09830, OPUNC03G09840, OPUNC03G09930, OPUNC03G10000, OPUNC03G10010, OPUNC03G10040, OPUNC03G10080, OPUNC03G10090, OPUNC03G10100, OPUNC03G10130, OPUNC03G10270, OPUNC03G10310, OPUNC03G10330, OPUNC03G10370, OPUNC03G10490, OPUNC03G10550, OPUNC03G10640, OPUNC03G10700, OPUNC03G10910, OPUNC03G10970, OPUNC03G11060,
OPUNC03G11090, OPUNC03G11110, OPUNC03G11120, OPUNC03G11130, OPUNC03G11150, OPUNC03G11240, OPUNC03G11340, OPUNC03G11410, OPUNC03G11440, OPUNC03G11450, OPUNC03G11470, OPUNC03G11500, OPUNC03G11510, OPUNC03G11600, OPUNC03G11650, OPUNC03G11760, OPUNC03G11770, OPUNC03G11830, OPUNC03G11920, OPUNC03G11930, OPUNC03G11940, OPUNC03G12040, OPUNC03G12060, OPUNC03G12120, OPUNC03G12180,
OPUNC03G12230, OPUNC03G12250, OPUNC03G12280, OPUNC03G12290, OPUNC03G12300, OPUNC03G12320, OPUNC03G12350, OPUNC03G12390, OPUNC03G12480, OPUNC03G12510, OPUNC03G12570, OPUNC03G12690, OPUNC03G12710, OPUNC03G12750, OPUNC03G12790, OPUNC03G12910, OPUNC03G13020, OPUNC03G13050, OPUNC03G13080, OPUNC03G13090, OPUNC03G13180, OPUNC03G13200, OPUNC03G13240, OPUNC03G13250, OPUNC03G13260,
OPUNC03G13270, OPUNC03G13290, OPUNC03G13310, OPUNC03G13320, OPUNC03G13330, OPUNC03G13350, OPUNC03G13430, OPUNC03G13450, OPUNC03G13500, OPUNC03G13700, OPUNC03G13880, OPUNC03G13930, OPUNC03G13950, OPUNC03G13990, OPUNC03G14020, OPUNC03G14070, OPUNC03G14080, OPUNC03G14120, OPUNC03G14190, OPUNC03G14200, OPUNC03G14230, OPUNC03G14310, OPUNC03G14430, OPUNC03G14490, OPUNC03G14620,
OPUNC03G14790, OPUNC03G14870, OPUNC03G14940, OPUNC03G14970, OPUNC03G14980, OPUNC03G15000, OPUNC03G15020, OPUNC03G15080, OPUNC03G15120, OPUNC03G15160, OPUNC03G15200, OPUNC03G15340, OPUNC03G15370, OPUNC03G15390, OPUNC03G15400, OPUNC03G15480, OPUNC03G15500, OPUNC03G15550, OPUNC03G15600, OPUNC03G15660, OPUNC03G15700, OPUNC03G15750, OPUNC03G15780, OPUNC03G15790, OPUNC03G15910,
OPUNC03G15940, OPUNC03G16140, OPUNC03G16150, OPUNC03G16250, OPUNC03G16340, OPUNC03G16360, OPUNC03G16370, OPUNC03G16380, OPUNC03G16400, OPUNC03G16440, OPUNC03G16450, OPUNC03G16500, OPUNC03G16510, OPUNC03G16520, OPUNC03G16560, OPUNC03G16580, OPUNC03G16600, OPUNC03G16640, OPUNC03G16690, OPUNC03G16820, OPUNC03G16830, OPUNC03G16840, OPUNC03G16890, OPUNC03G16940, OPUNC03G16950,
OPUNC03G17040, OPUNC03G17060, OPUNC03G17070, OPUNC03G17110, OPUNC03G17180, OPUNC03G17190, OPUNC03G17230, OPUNC03G17240, OPUNC03G17260, OPUNC03G17290, OPUNC03G17310, OPUNC03G17350, OPUNC03G17490, OPUNC03G17540, OPUNC03G17570, OPUNC03G17610, OPUNC03G17630, OPUNC03G17640, OPUNC03G17650, OPUNC03G17680, OPUNC03G17690, OPUNC03G17700, OPUNC03G17750, OPUNC03G17880, OPUNC03G17990,
OPUNC03G18030, OPUNC03G18150, OPUNC03G18270, OPUNC03G18300, OPUNC03G18320, OPUNC03G18330, OPUNC03G18350, OPUNC03G18500, OPUNC03G18520, OPUNC03G18530, OPUNC03G18550, OPUNC03G18590, OPUNC03G18610, OPUNC03G18640, OPUNC03G18680, OPUNC03G18690, OPUNC03G18700, OPUNC03G18710, OPUNC03G18770, OPUNC03G18780, OPUNC03G18790, OPUNC03G18820, OPUNC03G18850, OPUNC03G18940, OPUNC03G19020,
OPUNC03G19120, OPUNC03G19130, OPUNC03G19150, OPUNC03G19160, OPUNC03G19250, OPUNC03G19300, OPUNC03G19310, OPUNC03G19330, OPUNC03G19340, OPUNC03G19370, OPUNC03G19400, OPUNC03G19480, OPUNC03G19520, OPUNC03G19540, OPUNC03G19550, OPUNC03G19570, OPUNC03G19590, OPUNC03G19600, OPUNC03G19770, OPUNC03G19790, OPUNC03G19800, OPUNC03G19810, OPUNC03G19850, OPUNC03G19870, OPUNC03G20020,
OPUNC03G20050, OPUNC03G20090, OPUNC03G20110, OPUNC03G20130, OPUNC03G20150, OPUNC03G20220, OPUNC03G20290, OPUNC03G20330, OPUNC03G20410, OPUNC03G20490, OPUNC03G20540, OPUNC03G20560, OPUNC03G20640, OPUNC03G20690, OPUNC03G20710, OPUNC03G20900, OPUNC03G20940, OPUNC03G20950, OPUNC03G21000, OPUNC03G21050, OPUNC03G21180, OPUNC03G21260, OPUNC03G21280, OPUNC03G21310, OPUNC03G21320,
OPUNC03G21350, OPUNC03G21360, OPUNC03G21390, OPUNC03G21420, OPUNC03G21510, OPUNC03G21520, OPUNC03G21580, OPUNC03G21630, OPUNC03G21660, OPUNC03G21670, OPUNC03G21850, OPUNC03G21860, OPUNC03G21950, OPUNC03G21990, OPUNC03G22130, OPUNC03G22180, OPUNC03G22470, OPUNC03G22480, OPUNC03G22560, OPUNC03G22600, OPUNC03G22640, OPUNC03G22650, OPUNC03G22660, OPUNC03G22700, OPUNC03G22710,
OPUNC03G22780, OPUNC03G22830, OPUNC03G22890, OPUNC03G22900, OPUNC03G22980, OPUNC03G23010, OPUNC03G23030, OPUNC03G23040, OPUNC03G23070, OPUNC03G23120, OPUNC03G23160, OPUNC03G23220, OPUNC03G23230, OPUNC03G23250, OPUNC03G23280, OPUNC03G23430, OPUNC03G23460, OPUNC03G23470, OPUNC03G23550, OPUNC03G23580, OPUNC03G23610, OPUNC03G23710, OPUNC03G23780, OPUNC03G23790, OPUNC03G23820,
OPUNC03G23860, OPUNC03G23910, OPUNC03G23940, OPUNC03G23960, OPUNC03G24020, OPUNC03G24130, OPUNC03G24170, OPUNC03G24210, OPUNC03G24280, OPUNC03G24290, OPUNC03G24300, OPUNC03G24310, OPUNC03G24340, OPUNC03G24400, OPUNC03G24490, OPUNC03G24520, OPUNC03G24550, OPUNC03G24560, OPUNC03G24590, OPUNC03G24600, OPUNC03G24620, OPUNC03G24640, OPUNC03G24660, OPUNC03G24700, OPUNC03G24780,
OPUNC03G24810, OPUNC03G24820, OPUNC03G24840, OPUNC03G24860, OPUNC03G24870, OPUNC03G24950, OPUNC03G24980, OPUNC03G25010, OPUNC03G25050, OPUNC03G25060, OPUNC03G25250, OPUNC03G25290, OPUNC03G25440, OPUNC03G25460, OPUNC03G25470, OPUNC03G25580, OPUNC03G25640, OPUNC03G25700, OPUNC03G25720, OPUNC03G25730, OPUNC03G25820, OPUNC03G25850, OPUNC03G25880, OPUNC03G25910, OPUNC03G26010,
OPUNC03G26040, OPUNC03G26110, OPUNC03G26130, OPUNC03G26240, OPUNC03G26270, OPUNC03G26280, OPUNC03G26300, OPUNC03G26320, OPUNC03G26350, OPUNC03G26420, OPUNC03G26450, OPUNC03G26530, OPUNC03G26540, OPUNC03G26560, OPUNC03G26580, OPUNC03G26590, OPUNC03G26630, OPUNC03G26650, OPUNC03G26670, OPUNC03G26760, OPUNC03G26890, OPUNC03G26910, OPUNC03G26930, OPUNC03G26960, OPUNC03G27040,
OPUNC03G27050, OPUNC03G27070, OPUNC03G27220, OPUNC03G27230, OPUNC03G27240, OPUNC03G27280, OPUNC03G27350, OPUNC03G27370, OPUNC03G27380, OPUNC03G27430, OPUNC03G27520, OPUNC03G27720, OPUNC03G27770, OPUNC03G27780, OPUNC03G27790, OPUNC03G27800, OPUNC03G27890, OPUNC03G28160, OPUNC03G28240, OPUNC03G28280, OPUNC03G28340, OPUNC03G28450, OPUNC03G28470, OPUNC03G28490, OPUNC03G28500,
OPUNC03G28530, OPUNC03G28770, OPUNC03G28810, OPUNC03G28830, OPUNC03G28850, OPUNC03G28860, OPUNC03G28920, OPUNC03G28950, OPUNC03G29040, OPUNC03G29050, OPUNC03G29140, OPUNC03G29150, OPUNC03G29160, OPUNC03G29180, OPUNC03G29230, OPUNC03G29240, OPUNC03G29280, OPUNC03G29460, OPUNC03G29480, OPUNC03G29560, OPUNC03G29640, OPUNC03G29690, OPUNC03G29790, OPUNC03G29820, OPUNC03G29850,
OPUNC03G29890, OPUNC03G29950, OPUNC03G29960, OPUNC03G30030, OPUNC03G30040, OPUNC03G30100, OPUNC03G30140, OPUNC03G30150, OPUNC03G30190, OPUNC03G30200, OPUNC03G30280, OPUNC03G30290, OPUNC03G30340, OPUNC03G30520, OPUNC03G30540, OPUNC03G30710, OPUNC03G30760, OPUNC03G30800, OPUNC03G30810, OPUNC03G30830, OPUNC03G30890, OPUNC03G30900, OPUNC03G30910, OPUNC03G30940, OPUNC03G30970,
OPUNC03G31040, OPUNC03G31060, OPUNC03G31190, OPUNC03G31240, OPUNC03G31250, OPUNC03G31280, OPUNC03G31370, OPUNC03G31380, OPUNC03G31400, OPUNC03G31420, OPUNC03G31470, OPUNC03G31590, OPUNC03G31600, OPUNC03G31610, OPUNC03G31640, OPUNC03G31670, OPUNC03G31680, OPUNC03G31700, OPUNC03G31740, OPUNC03G31750, OPUNC03G31760, OPUNC03G31790, OPUNC03G31820, OPUNC03G31840, OPUNC03G31850,
OPUNC03G31870, OPUNC03G31880, OPUNC03G31890, OPUNC03G31930, OPUNC03G32110, OPUNC03G32230, OPUNC03G32250, OPUNC03G32390, OPUNC03G32440, OPUNC03G32520, OPUNC03G32540, OPUNC03G32570, OPUNC03G32670, OPUNC03G32680, OPUNC03G32730, OPUNC03G32770, OPUNC03G32780, OPUNC03G32800, OPUNC03G32860, OPUNC03G32870, OPUNC03G32910, OPUNC03G32940, OPUNC03G33180, OPUNC03G33220, OPUNC03G33270,
OPUNC03G33280, OPUNC03G33350, OPUNC03G33370, OPUNC03G33530, OPUNC03G33640, OPUNC03G33650, OPUNC03G33670, OPUNC03G33690, OPUNC03G33740, OPUNC03G33750, OPUNC03G33770, OPUNC03G33780, OPUNC03G33790, OPUNC03G33820, OPUNC03G33830, OPUNC03G33960, OPUNC03G34010, OPUNC03G34130, OPUNC03G34270, OPUNC03G34280, OPUNC03G34300, OPUNC03G34400, OPUNC03G34550, OPUNC03G34610, OPUNC03G34630,
OPUNC03G34640, OPUNC03G34650, OPUNC03G34660, OPUNC03G34670, OPUNC03G34760, OPUNC03G34820, OPUNC03G34860, OPUNC03G34890, OPUNC03G34900, OPUNC03G34930, OPUNC03G35040, OPUNC03G35090, OPUNC03G35140, OPUNC03G35160, OPUNC03G35200, OPUNC03G35220, OPUNC03G35240, OPUNC03G35300, OPUNC03G35340, OPUNC03G35350, OPUNC03G35410, OPUNC03G35440, OPUNC03G35480, OPUNC03G35540, OPUNC03G35590,
OPUNC03G35720, OPUNC03G35780, OPUNC03G35800, OPUNC03G35830, OPUNC03G36090, OPUNC03G36190, OPUNC03G36200, OPUNC03G36210, OPUNC03G36220, OPUNC03G36260, OPUNC03G36400, OPUNC03G36420, OPUNC03G36430, OPUNC03G36490, OPUNC03G36500, OPUNC03G36540, OPUNC03G36630, OPUNC03G36700, OPUNC03G36730, OPUNC03G36780, OPUNC03G36830, OPUNC03G36850, OPUNC03G36930, OPUNC03G36940, OPUNC03G36970,
OPUNC03G37000, OPUNC03G37020, OPUNC03G37070, OPUNC03G37120, OPUNC03G37160, OPUNC03G37340, OPUNC03G37370, OPUNC03G37390, OPUNC03G37400, OPUNC03G37470, OPUNC03G37510, OPUNC03G37530, OPUNC03G37630, OPUNC03G37650, OPUNC03G37660, OPUNC03G37740, OPUNC03G37750, OPUNC03G37760, OPUNC03G37770, OPUNC03G37810, OPUNC03G37940, OPUNC03G38000, OPUNC03G38060, OPUNC03G38100, OPUNC03G38200,
OPUNC03G38220, OPUNC03G38230, OPUNC03G38280, OPUNC03G38390, OPUNC03G38410, OPUNC03G38420, OPUNC03G38450, OPUNC03G38490, OPUNC03G38520, OPUNC03G38580, OPUNC03G38670, OPUNC03G38680, OPUNC03G38810, OPUNC03G38850, OPUNC03G38860, OPUNC03G38880, OPUNC03G38900, OPUNC03G38910, OPUNC03G38930, OPUNC03G38950, OPUNC03G38960, OPUNC03G38980, OPUNC04G00070, OPUNC04G00250, OPUNC04G00280,
OPUNC04G00380, OPUNC04G00390, OPUNC04G00590, OPUNC04G00650, OPUNC04G00670, OPUNC04G00710, OPUNC04G00760, OPUNC04G00840, OPUNC04G00900, OPUNC04G00960, OPUNC04G00970, OPUNC04G01050, OPUNC04G01310, OPUNC04G01350, OPUNC04G01360, OPUNC04G01370, OPUNC04G01490, OPUNC04G01520, OPUNC04G01570, OPUNC04G01660, OPUNC04G01750, OPUNC04G01880, OPUNC04G01980, OPUNC04G02060, OPUNC04G02070,
OPUNC04G02080, OPUNC04G02110, OPUNC04G02190, OPUNC04G02230, OPUNC04G02390, OPUNC04G02400, OPUNC04G02650, OPUNC04G02880, OPUNC04G02900, OPUNC04G02910, OPUNC04G02930, OPUNC04G02940, OPUNC04G02990, OPUNC04G03020, OPUNC04G03030, OPUNC04G03130, OPUNC04G03280, OPUNC04G03320, OPUNC04G03350, OPUNC04G03390, OPUNC04G03400, OPUNC04G03430, OPUNC04G03440, OPUNC04G03610, OPUNC04G03640,
OPUNC04G03650, OPUNC04G03910, OPUNC04G03970, OPUNC04G04010, OPUNC04G04030, OPUNC04G04070, OPUNC04G04100, OPUNC04G04120, OPUNC04G04260, OPUNC04G04310, OPUNC04G04330, OPUNC04G04490, OPUNC04G04540, OPUNC04G04550, OPUNC04G04590, OPUNC04G04650, OPUNC04G04670, OPUNC04G04720, OPUNC04G04730, OPUNC04G04750, OPUNC04G04860, OPUNC04G04950, OPUNC04G04960, OPUNC04G05020, OPUNC04G05080,
OPUNC04G05100, OPUNC04G05130, OPUNC04G05160, OPUNC04G05180, OPUNC04G05200, OPUNC04G05230, OPUNC04G05310, OPUNC04G05440, OPUNC04G05490, OPUNC04G05580, OPUNC04G05820, OPUNC04G05950, OPUNC04G05990, OPUNC04G06040, OPUNC04G06170, OPUNC04G06220, OPUNC04G06310, OPUNC04G06600, OPUNC04G06810, OPUNC04G06820, OPUNC04G06840, OPUNC04G06850, OPUNC04G06890, OPUNC04G06910, OPUNC04G06930,
OPUNC04G06970, OPUNC04G07090, OPUNC04G07100, OPUNC04G07110, OPUNC04G07120, OPUNC04G07190, OPUNC04G07310, OPUNC04G07330, OPUNC04G07350, OPUNC04G07390, OPUNC04G07550, OPUNC04G07660, OPUNC04G07690, OPUNC04G07710, OPUNC04G07730, OPUNC04G07760, OPUNC04G07770, OPUNC04G07780, OPUNC04G07920, OPUNC04G07930, OPUNC04G07990, OPUNC04G08000, OPUNC04G08050, OPUNC04G08100, OPUNC04G08170,
OPUNC04G08200, OPUNC04G08210, OPUNC04G08230, OPUNC04G08400, OPUNC04G08440, OPUNC04G08450, OPUNC04G08500, OPUNC04G08520, OPUNC04G08550, OPUNC04G08580, OPUNC04G08650, OPUNC04G08660, OPUNC04G08670, OPUNC04G08720, OPUNC04G08760, OPUNC04G08830, OPUNC04G08890, OPUNC04G08930, OPUNC04G08940, OPUNC04G08950, OPUNC04G08970, OPUNC04G08980, OPUNC04G09000, OPUNC04G09030, OPUNC04G09040,
OPUNC04G09110, OPUNC04G09120, OPUNC04G09150, OPUNC04G09160, OPUNC04G09190, OPUNC04G09210, OPUNC04G09220, OPUNC04G09260, OPUNC04G09330, OPUNC04G09340, OPUNC04G09370, OPUNC04G09400, OPUNC04G09450, OPUNC04G09480, OPUNC04G09500, OPUNC04G09590, OPUNC04G09710, OPUNC04G09740, OPUNC04G09750, OPUNC04G09810, OPUNC04G09920, OPUNC04G10010, OPUNC04G10050, OPUNC04G10130, OPUNC04G10140,
OPUNC04G10190, OPUNC04G10270, OPUNC04G10330, OPUNC04G10490, OPUNC04G10630, OPUNC04G10640, OPUNC04G10680, OPUNC04G10710, OPUNC04G10770, OPUNC04G10800, OPUNC04G10850, OPUNC04G10920, OPUNC04G10940, OPUNC04G11010, OPUNC04G11090, OPUNC04G11300, OPUNC04G11320, OPUNC04G11330, OPUNC04G11340, OPUNC04G11390, OPUNC04G11400, OPUNC04G11430, OPUNC04G11440, OPUNC04G11500, OPUNC04G11520,
OPUNC04G11590, OPUNC04G11630, OPUNC04G11730, OPUNC04G11770, OPUNC04G11800, OPUNC04G11840, OPUNC04G11850, OPUNC04G12010, OPUNC04G12070, OPUNC04G12100, OPUNC04G12300, OPUNC04G12310, OPUNC04G12390, OPUNC04G12510, OPUNC04G12580, OPUNC04G12600, OPUNC04G12610, OPUNC04G12630, OPUNC04G12720, OPUNC04G12880, OPUNC04G12910, OPUNC04G12970, OPUNC04G13040, OPUNC04G13110, OPUNC04G13280,
OPUNC04G13290, OPUNC04G13300, OPUNC04G13340, OPUNC04G13360, OPUNC04G13410, OPUNC04G13430, OPUNC04G13470, OPUNC04G13500, OPUNC04G13510, OPUNC04G13620, OPUNC04G13660, OPUNC04G13670, OPUNC04G13720, OPUNC04G13780, OPUNC04G14140, OPUNC04G14250, OPUNC04G14260, OPUNC04G14270, OPUNC04G14290, OPUNC04G14320, OPUNC04G14370, OPUNC04G14380, OPUNC04G14430, OPUNC04G14440, OPUNC04G14620,
OPUNC04G14640, OPUNC04G14650, OPUNC04G14730, OPUNC04G14780, OPUNC04G14860, OPUNC04G14890, OPUNC04G14910, OPUNC04G14920, OPUNC04G14940, OPUNC04G15210, OPUNC04G15230, OPUNC04G15240, OPUNC04G15330, OPUNC04G15340, OPUNC04G15400, OPUNC04G15420, OPUNC04G15430, OPUNC04G15460, OPUNC04G15680, OPUNC04G15690, OPUNC04G15730, OPUNC04G15800, OPUNC04G15830, OPUNC04G15990, OPUNC04G16030,
OPUNC04G16040, OPUNC04G16130, OPUNC04G16240, OPUNC04G16250, OPUNC04G16360, OPUNC04G16420, OPUNC04G16430, OPUNC04G16440, OPUNC04G16750, OPUNC04G16820, OPUNC04G16960, OPUNC04G17090, OPUNC04G17130, OPUNC04G17220, OPUNC04G17340, OPUNC04G17360, OPUNC04G17530, OPUNC04G17550, OPUNC04G17580, OPUNC04G17590, OPUNC04G17610, OPUNC04G17730, OPUNC04G17780, OPUNC04G17830, OPUNC04G17930,
OPUNC04G17940, OPUNC04G17950, OPUNC04G18040, OPUNC04G18100, OPUNC04G18180, OPUNC04G18200, OPUNC04G18300, OPUNC04G18340, OPUNC04G18370, OPUNC04G18410, OPUNC04G18490, OPUNC04G18520, OPUNC04G18570, OPUNC04G18580, OPUNC04G18610, OPUNC04G18680, OPUNC04G18740, OPUNC04G18860, OPUNC04G18870, OPUNC04G19030, OPUNC04G19190, OPUNC04G19270, OPUNC04G19300, OPUNC04G19330, OPUNC04G19350,
OPUNC04G19360, OPUNC04G19490, OPUNC04G19560, OPUNC04G19650, OPUNC04G19690, OPUNC04G19770, OPUNC04G19830, OPUNC04G19930, OPUNC04G20180, OPUNC04G20400, OPUNC04G20430, OPUNC04G20490, OPUNC04G20560, OPUNC04G20580, OPUNC04G20600, OPUNC04G20610, OPUNC04G20620, OPUNC04G20650, OPUNC04G20780, OPUNC04G21020, OPUNC04G21060, OPUNC04G21120, OPUNC04G21250, OPUNC04G21260, OPUNC04G21350,
OPUNC04G21380, OPUNC04G21540, OPUNC04G21570, OPUNC04G21600, OPUNC04G21620, OPUNC04G21630, OPUNC04G21650, OPUNC04G21680, OPUNC04G21700, OPUNC04G21740, OPUNC04G21780, OPUNC04G21900, OPUNC04G21920, OPUNC04G21940, OPUNC04G22020, OPUNC04G22200, OPUNC04G22340, OPUNC04G22400, OPUNC04G22460, OPUNC04G22490, OPUNC04G22540, OPUNC04G22560, OPUNC04G22570, OPUNC04G22580, OPUNC04G22650,
OPUNC04G22690, OPUNC04G22700, OPUNC04G22710, OPUNC04G22740, OPUNC04G22780, OPUNC04G22830, OPUNC04G22840, OPUNC04G22860, OPUNC04G22890, OPUNC04G22960, OPUNC04G22970, OPUNC04G23010, OPUNC04G23030, OPUNC04G23040, OPUNC04G23070, OPUNC04G23080, OPUNC04G23100, OPUNC04G23130, OPUNC04G23240, OPUNC04G23260, OPUNC04G23300, OPUNC04G23320, OPUNC04G23420, OPUNC04G23520, OPUNC04G23540
